Protein lipoylation via endogenous pathway in Horticoccus luteus

Class: Protein modification. Proteins placed by automatic annotation (unreviewed entries).

Sub-pathway: protein N(6)-(lipoyl)lysine from octanoyl-[acyl-carrier-protein]
Step 1 of 2: lipoyl(octanoyl) transferase (EC 2.3.1.181). Genes: lipB (K0B96_05110, A0A8F9TY46)
  octanoyl-[ACP] + L-lysyl-[protein] = N(6)-octanoyl-L-lysyl-[protein] + holo-[ACP] + H(+) [RHEA:17665]
Step 2 of 2: lipoyl synthase (EC 2.8.1.8). Genes: lipA (K0B96_05105, A0A8F9TYB8)
  [[Fe-S] cluster scaffold protein carrying a second [4Fe-4S](2+) cluster] + N(6)-octanoyl-L-lysyl-[protein] + 2 oxidized [2Fe-2S]-[ferredoxin] + 2 S-adenosyl-L-methionine + 4 H(+) = [[Fe-S] cluster scaffold protein] + N(6)-[(R)-dihydrolipoyl]-L-lysyl-[protein] + 4 Fe(3+) + 2 hydrogen sulfide + 2 5'-deoxyadenosine + 2 L-methionine + 2 reduced [2Fe-2S]-[ferredoxin] [RHEA:16585]
